Organism: Mus musculus (translated from human by orthology)
Evidence: text mining, prediction, high-throughput screens or automatic expansion of pathway diagrams; not curated as such by hand

Text-mined or predicted regulation:
1. Transcription factors without a cited paper, each regulates transcription of [this gene product]: Cebpa, Ctcf, Egr1, Esr1, Fos, Hnf4a, Stat1, Tfap2c [PAZAR, DoRothEA confidence D]; Hif1a, Hsf1, Mbd2, Myod1, Nr2f1, Znf263 [ReMap, DoRothEA confidence D]; Mafb [ARACNe-GTEx, ReMap, DoRothEA confidence C]; Prdm14 [PAZAR, ReMap, DoRothEA confidence B]

Target: Adamts2
Identifier: Q8C9W3
Protein name: A disintegrin and metalloproteinase with thrombospondin motifs 2